A KEGG organism pathway
Organism: Synechococcus elongatus PCC 7942 = FACHB-805 (Prokaryotes > Bacteria > Cyanobacteriota > Synechococcus)
The steps and any description are KEGG's general ones. This genome's genes are matched to them by orthology.

Reactions
2,5-Dichloro-carboxymethylenebut-2-en-4-olide => 2,5-Dichloro-4-oxohex-2-enedioate. 2,5-Dichloro-carboxymethylenebut-2-en-4-olide + H2O <=> 2,5-Dichloro-4-oxohex-2-enedioate (R06835, EC 3.1.1.45). Catalysed by carboxymethylenebutenolidase: Synpcc7942_0089, Synpcc7942_0969.
cis-2-Chloro-4-carboxymethylenebut-2-en-1,4-olide => 2-Chloromaleylacetate. cis-2-Chloro-4-carboxymethylenebut-2-en-1,4-olide + H2O <=> 2-Chloromaleylacetate (R05511, EC 3.1.1.45). Catalysed by carboxymethylenebutenolidase: Synpcc7942_0089, Synpcc7942_0969.
trans-4-Carboxymethylenebut-2-en-4-olide => 2-Maleylacetate. trans-4-Carboxymethylenebut-2-en-4-olide + H2O <=> 2-Maleylacetate (R06838, EC 3.1.1.45). Catalysed by carboxymethylenebutenolidase: Synpcc7942_0089, Synpcc7942_0969.
cis-4-Carboxymethylenebut-2-en-4-olide => 2-Maleylacetate. cis-4-Carboxymethylenebut-2-en-4-olide + H2O <=> 2-Maleylacetate (R03893, EC 3.1.1.45). Catalysed by carboxymethylenebutenolidase: Synpcc7942_0089, Synpcc7942_0969.
Protoanemonin => cis-Acetylacrylate. Protoanemonin + H2O <=> cis-Acetylacrylate (R05510, EC 3.1.1.45). Catalysed by carboxymethylenebutenolidase: Synpcc7942_0089, Synpcc7942_0969.
2,3,5-Trichlorodienelactone => 2,3,5-Trichloromaleylacetate. 2,3,5-Trichlorodienelactone + H2O <=> 2,3,5-Trichloromaleylacetate (R09136, EC 3.1.1.45). Catalysed by carboxymethylenebutenolidase: Synpcc7942_0089, Synpcc7942_0969.

The pathway described above: Chlorocyclohexane and chlorobenzene degradation - Synechococcus elongatus PCC 7942 = FACHB-805
KEGG pathway syf00361
Class: Metabolism > Xenobiotics biodegradation and metabolism
